Organism: Secale cereale
Source: MapMan bin assignment (PLAZA 5.0)

Aminotransferase (5):
GWHGASIY001053, GWHGASIY007324, GWHGASIY010549, GWHGASIY024593, GWHGASIY026230

MapMan bin: Amino acid metabolism > biosynthesis > pyruvate family > alanine
Identifier: 4.1.3.1
Parent bin: Amino acid metabolism > biosynthesis > pyruvate family
Child terms with annotated genes: Amino acid metabolism > biosynthesis > pyruvate family > alanine > alanine aminotransferase (5)
